A KEGG organism pathway
Organism: Paraglaciecola sp. T6c (Prokaryotes > Bacteria > other Gammaproteobacteria > Paraglaciecola)
Genes are placed on KEGG's reference pathway by orthology. The organism may not use every step.

Reaction sequence 1
Step 1: Pimeloyl-[acyl-carrier protein] => 8-Amino-7-oxononanoate. Pimeloyl-[acyl-carrier protein] + L-Alanine <=> 8-Amino-7-oxononanoate + Acyl-carrier protein + CO2 (R10124, EC 2.3.1.47). Catalysed by 8-amino-7-oxononanoate synthase: Patl_2556.
Step 2: New starting compound: Pimeloyl-CoA => 8-Amino-7-oxononanoate. Pimeloyl-CoA + L-Alanine <=> 8-Amino-7-oxononanoate + CoA + CO2 (R03210, EC 2.3.1.47). Catalysed by 8-amino-7-oxononanoate synthase: Patl_2556.
Step 3: 8-Amino-7-oxononanoate => 7,8-Diaminononanoate. S-Adenosyl-L-methionine + 8-Amino-7-oxononanoate <=> S-Adenosyl-4-methylthio-2-oxobutanoate + 7,8-Diaminononanoate (R03231, EC 2.6.1.62). Catalysed by adenosylmethionine---8-amino-7-oxononanoate aminotransferase: Patl_2558.
Step 4: 7,8-Diaminononanoate => Dethiobiotin. ATP + 7,8-Diaminononanoate + CO2 <=> ADP + Orthophosphate + Dethiobiotin (R03182, EC 6.3.3.3). Catalysed by dethiobiotin synthetase: Patl_2554.
Step 5: Dethiobiotin => Biotin. Dethiobiotin + Sulfur donor + 2 S-Adenosyl-L-methionine + 2 e- + 2 H+ <=> Biotin + 2 L-Methionine + 2 5'-Deoxyadenosine (R01078, EC 2.8.1.6). Catalysed by biotin synthase: Patl_2557.

Reaction sequence 2 (genes listed for only part of it)
Step 1: Malonyl-[acyl-carrier protein] => Malonyl-[acp] methyl ester. S-Adenosyl-L-methionine + Malonyl-[acyl-carrier protein] <=> S-Adenosyl-L-homocysteine + Malonyl-[acp] methyl ester (R09543, EC 2.1.1.197). Catalysed by malonyl-CoA O-methyltransferase: Patl_2555.
Step 2: Malonyl-[acp] methyl ester => 3-Ketoglutaryl-[acp] methyl ester. Malonyl-[acp] methyl ester + Malonyl-[acyl-carrier protein] <=> 3-Ketoglutaryl-[acp] methyl ester + CO2 + Acyl-carrier protein (R10115, EC 2.3.1.179, 2.3.1.41). Catalysed by 3-oxoacyl-[acyl-carrier-protein] synthase I: Patl_3383; 3-oxoacyl-[acyl-carrier-protein] synthase II: Patl_2120.
Step 3: 3-Ketoglutaryl-[acp] methyl ester => 3-Hydroxyglutaryl-[acp] methyl ester. 3-Ketoglutaryl-[acp] methyl ester + NADPH + H+ <=> 3-Hydroxyglutaryl-[acp] methyl ester + NADP+ (R10116, EC 1.1.1.100). Catalysed by 3-oxoacyl-[acyl-carrier protein] reductase: Patl_0769, Patl_0952, Patl_2122, Patl_3071, Patl_3641, Patl_3661, Patl_4046.
Step 4: 3-Hydroxyglutaryl-[acp] methyl ester => Enoylglutaryl-[acp] methyl ester. 3-Hydroxyglutaryl-[acp] methyl ester <=> Enoylglutaryl-[acp] methyl ester + H2O (R10117, EC 4.2.1.59). Catalysed by 3-hydroxyacyl-[acyl-carrier-protein] dehydratase: Patl_1260.
Step 5: Enoylglutaryl-[acp] methyl ester => Glutaryl-[acp] methyl ester. Reaction R10118. No gene is listed for this step.
Step 6: Glutaryl-[acp] methyl ester => 3-Ketopimeloyl-[acp] methyl ester. Glutaryl-[acp] methyl ester + Malonyl-[acyl-carrier protein] <=> 3-Ketopimeloyl-[acp] methyl ester + CO2 + Acyl-carrier protein (R10119, EC 2.3.1.179, 2.3.1.41). Catalysed by 3-oxoacyl-[acyl-carrier-protein] synthase I: Patl_3383; 3-oxoacyl-[acyl-carrier-protein] synthase II: Patl_2120.
Step 7: 3-Ketopimeloyl-[acp] methyl ester => 3-Hydroxypimeloyl-[acp] methyl ester. 3-Ketopimeloyl-[acp] methyl ester + NADPH + H+ <=> 3-Hydroxypimeloyl-[acp] methyl ester + NADP+ (R10120, EC 1.1.1.100). Catalysed by 3-oxoacyl-[acyl-carrier protein] reductase: Patl_0769, Patl_0952, Patl_2122, Patl_3071, Patl_3641, Patl_3661, Patl_4046.
Step 8: 3-Hydroxypimeloyl-[acp] methyl ester => Enoylpimeloyl-[acp] methyl ester. 3-Hydroxypimeloyl-[acp] methyl ester <=> Enoylpimeloyl-[acp] methyl ester + H2O (R10121, EC 4.2.1.59). Catalysed by 3-hydroxyacyl-[acyl-carrier-protein] dehydratase: Patl_1260.
Step 9: Enoylpimeloyl-[acp] methyl ester => Pimeloyl-[acyl-carrier protein] methyl ester. Reaction R10122. No gene is listed for this step.
Step 10: Pimeloyl-[acyl-carrier protein] methyl ester => Pimeloyl-[acyl-carrier protein]. Pimeloyl-[acyl-carrier protein] methyl ester + H2O <=> Pimeloyl-[acyl-carrier protein] + Methanol (R09725, EC 3.1.1.85). Catalysed by pimeloyl-[acyl-carrier protein] methyl ester esterase: Patl_4230.

Further reactions
- 8-Amino-7-(carboxyamino)nonanoate => Dethiobiotin. 8-Amino-7-(carboxyamino)nonanoate + ATP <=> Dethiobiotin + ADP + Orthophosphate (R12934, EC 6.3.3.3). Catalysed by dethiobiotin synthetase: Patl_2554.
- Biotin => Biotinyl-5'-AMP. ATP + Biotin <=> Diphosphate + Biotinyl-5'-AMP (R01074, EC 6.3.4.15). Catalysed by BirA family transcriptional regulator, biotin operon repressor / biotin---[acetyl-CoA-carboxylase] ligase: Patl_3998.
- Biotinyl-5'-AMP => Holo-[carboxylase]. Biotinyl-5'-AMP + Apo-[carboxylase] <=> AMP + Holo-[carboxylase] (R05145, EC 6.3.4.15). Catalysed by BirA family transcriptional regulator, biotin operon repressor / biotin---[acetyl-CoA-carboxylase] ligase: Patl_3998.

The pathway described above: Biotin metabolism - Paraglaciecola sp. T6c
KEGG pathway pat00780
Class: Metabolism > Metabolism of cofactors and vitamins

Modules complete in this genome
- Biotin biosynthesis, pimeloyl-ACP/CoA => biotin (M00123)
